Lysine degradation - Idiomarina piscisalsi
KEGG pathway ipi00310
Organism: Idiomarina piscisalsi (Prokaryotes > Bacteria > other Gammaproteobacteria > Idiomarina)
The steps and any description are KEGG's general ones. This genome's genes are matched to them by orthology.
Class: Metabolism > Amino acid metabolism

## Reactions
  5-Oxopentanoate <=> Glutarate. 5-Oxopentanoate + NAD+ + H2O <=> Glutarate + NADH + H+ (R02401, EC 1.2.1.20). Catalysed by succinate-semialdehyde dehydrogenase / glutarate-semialdehyde dehydrogenase: gabD (CEW91_03070).
  Glutaryl-CoA => Crotonoyl-CoA. Glutaryl-CoA + Electron-transferring flavoprotein <=> Crotonoyl-CoA + Reduced electron-transferring flavoprotein + CO2 (R02488, EC 1.3.8.6). Catalysed by glutaryl-CoA dehydrogenase: CEW91_11645.
  Crotonoyl-CoA => (S)-3-Hydroxybutanoyl-CoA. (S)-3-Hydroxybutanoyl-CoA <=> Crotonoyl-CoA + H2O (R03026, EC 4.2.1.17). Catalysed by 3-hydroxyacyl-CoA dehydrogenase / enoyl-CoA hydratase / 3-hydroxybutyryl-CoA epimerase: CEW91_08340; 3-hydroxyacyl-CoA dehydrogenase / enoyl-CoA hydratase / 3-hydroxybutyryl-CoA epimerase / enoyl-CoA isomerase: CEW91_12225.
  (S)-3-Hydroxybutanoyl-CoA <=> Acetoacetyl-CoA. (S)-3-Hydroxybutanoyl-CoA + NAD+ <=> Acetoacetyl-CoA + NADH + H+ (R01975, EC 1.1.1.35). Catalysed by 3-hydroxyacyl-CoA dehydrogenase / enoyl-CoA hydratase / 3-hydroxybutyryl-CoA epimerase: CEW91_08340; 3-hydroxyacyl-CoA dehydrogenase / enoyl-CoA hydratase / 3-hydroxybutyryl-CoA epimerase / enoyl-CoA isomerase: CEW91_12225.
  Acetoacetyl-CoA => Acetyl-CoA. 2 Acetyl-CoA <=> CoA + Acetoacetyl-CoA (R00238, EC 2.3.1.9). Catalysed by acetyl-CoA C-acetyltransferase: CEW91_07705.
  [Dihydrolipoyllysine-residue succinyltransferase] S-glutaryldihydrolipoyllysine => Glutaryl-CoA. Glutaryl-CoA + Enzyme N6-(dihydrolipoyl)lysine <=> CoA + [Dihydrolipoyllysine-residue succinyltransferase] S-glutaryldihydrolipoyllysine (R02571, EC 2.3.1.61). Catalysed by 2-oxoglutarate dehydrogenase E2 component (dihydrolipoamide succinyltransferase): CEW91_05210.
  Enzyme N6-(dihydrolipoyl)lysine => Enzyme N6-(lipoyl)lysine. Enzyme N6-(dihydrolipoyl)lysine + NAD+ <=> Enzyme N6-(lipoyl)lysine + NADH + H+ (R07618, EC 1.8.1.4). Catalysed by dihydrolipoyl dehydrogenase: lpdA (CEW91_10295).
  4-Trimethylammoniobutanal => 4-Trimethylammoniobutanoate. 4-Trimethylammoniobutanal + NAD+ + H2O <=> 4-Trimethylammoniobutanoate + NADH + H+ (R03283, EC 1.2.1.3). Catalysed by aldehyde dehydrogenase (NAD+): CEW91_03065.
